L-serine biosynthesis in Bacillus thermotolerans

Class: Amino-acid biosynthesis. Proteins placed by automatic annotation (unreviewed entries).

Sub-pathway: L-serine from 3-phospho-D-glycerate
Step 1 of 3: phosphoglycerate dehydrogenase (EC 1.1.1.95); 2-oxoglutarate reductase (EC 1.1.1.399). Genes: QY95_00906 (A0A0F5I6E1)
  (2R)-3-phosphoglycerate + NAD(+) = 3-phosphooxypyruvate + NADH + H(+) [RHEA:12641]
  (R)-2-hydroxyglutarate + NAD(+) = 2-oxoglutarate + NADH + H(+) [RHEA:49612]
Step 2 of 3: phosphoserine transaminase (EC 2.6.1.52). Genes: serC (QY95_00907, A0A0F5HSC7)
  O-phospho-L-serine + 2-oxoglutarate = 3-phosphooxypyruvate + L-glutamate [RHEA:14329]
  4-(phosphooxy)-L-threonine + 2-oxoglutarate = (R)-3-hydroxy-2-oxo-4-phosphooxybutanoate + L-glutamate [RHEA:16573]
